Organism: Aquilegia oxysepala
Source: MapMan bin assignment (PLAZA 5.0)

Genes assigned to this bin (1):
- Aqoxy1G00082

MapMan bin: Photosynthesis > photophosphorylation > cytochrome b6/f complex > assembly > assembly factor (DAC)
Identifier: 1.1.2.9.6
Parent bin: Photosynthesis > photophosphorylation > cytochrome b6/f complex > assembly
